Organism: Spirodela polyrhiza
Source: MapMan bin assignment (PLAZA 5.0)

Genes assigned to this bin (2):
- Spipo12G0044300
- Spipo28G0011400

MapMan bin: Protein homeostasis > ubiquitin-proteasome system > ubiquitin-fold protein deconjugation > ubiquitin deconjugation > UBP deubiquitinase activities > deubiquitinase (UBP23)
Identifier: 19.2.3.1.1.8
Parent bin: Protein homeostasis > ubiquitin-proteasome system > ubiquitin-fold protein deconjugation > ubiquitin deconjugation > UBP deubiquitinase activities
